Molybdopterin biosynthesis in Paenibacillus xylanilyticus

Class: Cofactor biosynthesis. Proteins placed by automatic annotation (unreviewed entries).

Member: molybdopterin molybdotransferase (EC 2.10.1.1). Genes: HP552_29930 (A0A7Y6C2L8)
  adenylyl-molybdopterin + molybdate = Mo-molybdopterin + AMP + H(+) [RHEA:35047]
Member: GTP 3',8-cyclase (EC 4.1.99.22). Genes: moaA (HP552_17580, A0A7Y6BYU9), moaA (HP552_24215, A0A7Y6EY26)
  GTP + AH2 + S-adenosyl-L-methionine = (8S)-3',8-cyclo-7,8-dihydroguanosine 5'-triphosphate + 5'-deoxyadenosine + L-methionine + A + H(+) [RHEA:49576]
Member: cyclic pyranopterin monophosphate synthase (EC 4.6.1.17). Genes: moaC (HP552_25665, A0A7Y6EY81)
  (8S)-3',8-cyclo-7,8-dihydroguanosine 5'-triphosphate = cyclic pyranopterin phosphate + diphosphate [RHEA:49580]
Other members. Genes: HP552_13605 (A0A7Y6BY63)
